Organism: Gossypium australe. Proteins placed by automatic annotation (unreviewed entries).

Member: 9,9'-di-cis-zeta-carotene desaturase (EC 1.3.5.6). Genes: crtQ (EPI10_023268, A0A5B6VVI0), crtQ (EPI10_030318, A0A5B6WZX7)
  9,9'-di-cis-zeta-carotene + 2 a quinone = 7,7',9,9'-tetra-cis-lycopene + 2 a quinol [RHEA:30955]
Member: prolycopene isomerase (EC 5.2.1.13). Genes: EPI10_001821 (A0A5B6VC72)
  7,7',9,9'-tetra-cis-lycopene = all-trans-lycopene [RHEA:30971]

Pathway: lycopene biosynthesis (carotenoid biosynthesis) in Gossypium australe.
